D-alanine biosynthesis in Intrasporangium chromatireducens Q5-1

Class: Amino-acid biosynthesis. Proteins placed by automatic annotation (unreviewed entries).

Sub-pathway: D-alanine from L-alanine
Step 1 of 1: alanine racemase (EC 5.1.1.1). Genes: N864_18090 (W9GCN6)
  L-alanine = D-alanine [RHEA:20249]
